One subsystem of KBase model GCF_001278035.1, a genome-scale metabolic model of Sphingopyxis sp. 113P3: 22 reactions and 33 genes.
The model file names no subsystems; reactions are grouped by the subsystem or pathway that their identifiers have in BiGG, VMH, KEGG or MetaCyc, so a group may be only a fragment of its pathway.

- ATP + L-Aspartate ⇌ ADP + 4-Phospho-L-aspartate in the cytosol. ATP:L-aspartate 4-phosphotransferase (EC 2.7.2.4), encoded by LH20_RS14060.
- NADPH + H+ + 4-Phospho-L-aspartate → NADP + Phosphate + L-Aspartate4-semialdehyde in the cytosol. L-Aspartate-4-semialdehyde:NADP+ oxidoreductase (phosphorylating) (EC 1.2.1.11), encoded by LH20_RS16240.
- NAD + L-Homoserine ⇌ NADH + H+ + L-Aspartate4-semialdehyde in the cytosol. L-Homoserine:NAD+ oxidoreductase (EC 1.1.1.3), encoded by LH20_RS17300.
- NADP + L-Homoserine ⇌ NADPH + H+ + L-Aspartate4-semialdehyde in the cytosol. L-Homoserine:NADP+ oxidoreductase (EC 1.1.1.3), encoded by LH20_RS17300.
- H2O + O2 + Sarcosine → H2O2 + Glycine + Formaldehyde in the cytosol. Sarcosine:oxygen oxidoreductase (demethylating) (EC 1.5.3.1), encoded by LH20_RS03780 and LH20_RS03790.
- H2O + Glycine + 5-10-Methylenetetrahydrofolate ⇌ L-Serine + Tetrahydrofolate in the cytosol. 5,10-Methylenetetrahydrofolate:glycine hydroxymethyltransferase (EC 2.1.2.1), encoded by LH20_RS07355.
- L-Serine → NH3 + Pyruvate in the cytosol. L-serine ammonia-lyase (EC 4.2.1.13, 4.3.1.17, 4.3.1.19), encoded by LH20_RS03810 and LH20_RS15125.
- L-Serine + Indoleglycerol phosphate → H2O + L-Tryptophan + Glyceraldehyde3-phosphate in the cytosol. L-serine hydro-lyase [adding 1-C-(indol-3-yl)glycerol 3-phosphate; L-tryptophan and glyceraldehyde-3-phosphate-forming] (EC 4.2.1.20), encoded by LH20_RS12125 and LH20_RS12115.
- Tetrahydrofolate + S-Aminomethyldihydrolipoylprotein → NH3 + 5-10-Methylenetetrahydrofolate + Dihydrolipolprotein in the cytosol. S-aminomethyldihydrolipoylprotein:(6S)-tetrahydrofolate aminomethyltransferase (ammonia-forming) (EC 2.1.2.10), encoded by LH20_RS14180 and LH20_RS14175.
- NAD + Dihydrolipolprotein ⇌ NADH + H+ + Lipoylprotein in the cytosol. dihydrolipoylprotein:NAD+ oxidoreductase (EC 1.8.1.4), encoded by LH20_RS14175 or (LH20_RS14160 and LH20_RS14165 and LH20_RS14175).
- Glycine + H+ + Lipoylprotein → CO2 + S-Aminomethyldihydrolipoylprotein in the cytosol. glycine:lipoylprotein oxidoreductase (decarboxylating and acceptor-aminomethylating) (EC 1.4.4.2), encoded by LH20_RS14160 or LH20_RS14165.
- Glycine + H+ + Succinyl-CoA → CoA + CO2 + 5-Aminolevulinate in the cytosol. Succinyl-CoA:glycine C-succinyl-transferase(decarboxylating) (EC 2.3.1.37), encoded by LH20_RS11370.
- L-Threonine ⇌ Glycine + Acetaldehyde in the cytosol. L-threonine acetaldehyde-lyase (glycine-forming) (EC 4.1.2.5), encoded by LH20_RS02335.
- NADP + Glycerate ⇌ NADPH + H+ + Hydroxypyruvate in the cytosol. D-Glycerate:NADP+ 2-oxidoreductase (EC 1.1.1.79, 1.1.1.81), encoded by LH20_RS08320.
- NAD + Glycerate ⇌ NADH + H+ + Hydroxypyruvate in the cytosol. D-Glycerate:NAD+ 2-oxidoreductase (EC 1.1.1.26, 1.1.1.29, 1.1.1.81), encoded by LH20_RS08320.
- ATP + L-Homoserine ⇌ ADP + H+ + O-Phospho-L-homoserine in the cytosol. ATP:L-homoserine O-phosphotransferase (EC 2.7.1.39), encoded by LH20_RS09855.
- H2O + O-Phospho-L-homoserine → Phosphate + L-Threonine in the cytosol. O-phospho-L-homoserine phosphate-lyase (adding water;L-threonine-forming) (EC 4.2.3.1, 4.2.99.2), encoded by LH20_RS09430.
- L-Threonine → NH3 + 2-Oxobutyrate in the cytosol. L-threonine ammonia-lyase (2-oxobutanoate-forming) (EC 4.3.1.19), encoded by LH20_RS02975.
- H2O + phosphoserine → Phosphate + L-Serine in the cytosol. O-phospho-L-serine phosphohydrolase (EC 3.1.3.3), encoded by LH20_RS07720 and LH20_RS02270 and LH20_RS13620.
- NAD + 3-Phosphoglycerate ⇌ NADH + H+ + 3-Phosphonooxypyruvate in the cytosol. 3-Phospho-D-glycerate:NAD+ 2-oxidoreductase (EC 1.1.1.95), encoded by LH20_RS07930 and LH20_RS01550 and LH20_RS14340 and LH20_RS07095 and LH20_RS03250.
- 2-Oxoglutarate + phosphoserine ⇌ L-Glutamate + 3-Phosphonooxypyruvate in the cytosol. 3-Phosphoserine:2-oxoglutarate aminotransferase (EC 2.6.1.52), encoded by LH20_RS01555.
- NAD + Choline ⇌ NADH + H+ + Betaine aldehyde in the cytosol. choline dehydrogenase (EC 1.1.1.1), encoded by LH20_RS19290 and LH20_RS17885 and LH20_RS13945 and LH20_RS06065.

Genes: LH20_RS03810, LH20_RS15125, LH20_RS14175, LH20_RS14160, LH20_RS14165, LH20_RS14060, LH20_RS07355, LH20_RS03780, LH20_RS03790, LH20_RS17300, LH20_RS16240, LH20_RS02975, LH20_RS08320, LH20_RS09855, LH20_RS07720, LH20_RS02270, LH20_RS13620, LH20_RS09430, LH20_RS11370, LH20_RS07930, LH20_RS01550, LH20_RS14340, LH20_RS07095, LH20_RS03250, LH20_RS14180, LH20_RS02335, LH20_RS19290, LH20_RS17885, LH20_RS13945, LH20_RS06065, LH20_RS12125, LH20_RS12115, LH20_RS01555

Subsystem: Glycine, serine and threonine metabolism